A KEGG organism pathway
Organism: Candidatus Hydrogenisulfobacillus filiaventi (Prokaryotes > Bacteria > Clostridia > Hydrogenisulfobacillus)
Projected from a reference pathway through KEGG orthologs, so not all of it need apply to this organism.

Genes:
* ku (R50_1195): Non-homologous end joining protein Ku [K10979]
* R50_1197: ATP-dependent DNA ligase clustered with Ku protein, LigD [K01971; EC 6.5.1.1]

This pathway is Non-homologous end-joining - Candidatus Hydrogenisulfobacillus filiaventi.
KEGG pathway hfv03450
Class: Genetic Information Processing > Replication and repair

Nonhomologous end joining (NHEJ) eliminates DNA double-strand breaks (DSBs) by direct ligation. NHEJ involves binding of the KU heterodimer to double-stranded DNA ends, recruitment of DNA-PKcs (MRX complex in yeast), processing of ends, and recruitment of the DNA ligase IV (LIG4)-XRCC4 complex, which brings about ligation. A recent study shows that bacteria accomplish NHEJ using just two proteins (Ku and DNA ligase), whereas eukaryotes require many factors. NHEJ repairs DSBs at all stages of the cell cycle, bringing about the ligation of two DNA DSBs without the need for sequence homology, and so is error-prone.
